Membrane Lipid Metabolism in Rickettsia rhipicephali str 3 7 female6 CWPP
Subsystem of EMBL GEMs Rickettsia rhipicephali str 3 7 female6 CWPP, a genome-scale metabolic model of Rickettsia rhipicephali str 3 7 female6 CWPP. It holds 13 reactions and 6 genes.
The model file names no subsystems; reactions are grouped by the subsystem or pathway that their identifiers have in BiGG, VMH, KEGG or MetaCyc, so a group may be only a fragment of its pathway.

- Acetyl-CoA + ATP + Bicarbonate → ADP + H+ + Malonyl-CoA + Phosphate in the cytosol. Acetyl-CoA carboxylase (EC 6.4.1.2), no gene assigned.
- Acyl carrier protein + Malonyl-CoA ⇌ CoA + Malonyl-[acyl-carrier protein] in the cytosol. Malonyl-CoA-ACP transacylase (EC 2.3.1.86), encoded by WP_014408999.1.
- Acetyl-ACP + H+ + Malonyl-[acyl-carrier protein] → Acyl carrier protein + Acetoacetyl-ACP + CO2 in the cytosol. Beta-ketoacyl-ACP synthase (EC 2.3.1.86), encoded by WP_014409062.1 or WP_014409072.1.
- Acyl carrier protein + Acetyl-CoA ⇌ Acetyl-ACP + CoA in the cytosol. Acetyl-CoA ACP transacylase (EC 2.3.1.86), encoded by WP_014409062.1 or WP_014409072.1 or (WP_004997429.1 and WP_014409062.1).
- Acetyl-CoA + H+ + Malonyl-[acyl-carrier protein] → Acetoacetyl-ACP + CO2 + CoA in the cytosol. Beta-ketoacyl-ACP synthase (2) (EC 2.3.1.180), encoded by WP_014409062.1 or WP_014409072.1.
- Dodecanoyl-ACP (n-C12:0ACP) + 2 H+ + Malonyl-[acyl-carrier protein] + NADPH → (R)-3-Hydroxytetradecanoyl-[acyl-carrier protein] + Acyl carrier protein + CO2 + NADP+ in the cytosol. 3-hydroxy-myristoyl-ACP synthesis, encoded by WP_014409072.1 and WP_014409073.1.
- H+ + Malonyl-[acyl-carrier protein] → Acetyl-ACP + CO2 in the cytosol. Malonyl-ACP decarboxylase (EC 4.1.1.87), encoded by WP_014409062.1 or WP_014409072.1.
- FAD + Stearoyl-CoA (n-C18:0CoA) ⇌ FADH2 + Trans-Octadec-2-enoyl-CoA in the cytosol. Acyl-CoA dehydrogenase (octadecanoyl-CoA), no gene assigned.
- Octadecenoyl-CoA (n-C18:1CoA) ⇌ Trans-Octadec-2-enoyl-CoA in the cytosol. 3-cis-2-trans-enoyl-CoA isomerase (EC 5.3.3.8), no gene assigned.
- Glycerol 3-phosphate + 0.14 Cis-hexadec-9-enoyl-[acyl-carrier protein] (n-C16:1) + 0.04 Myristoyl-ACP (n-C14:0ACP) + Cis-octadec-11-enoyl-[acyl-carrier protein] (n-C18:1) + 0.72 Palmitoyl-ACP (n-C16:0ACP) + 0.1 Cis-tetradec-7-enoyl-[acyl-carrier protein] (n-C14:1) → 2 Acyl carrier protein + 0.02 Phosphatidate (E.coli) in the cytosol. Phosphatidic acid synthase (Ecoli), no gene assigned.
- CTP + H+ + 0.02 Phosphatidate (E.coli) ⇌ Diphosphate + 0.02 CDPdiacylglycerol (E coli) in the cytosol. CDP-Diacylglycerol synthetase (Ecoli), encoded by WP_014408581.1.
- Glycerol 3-phosphate + 0.02 CDPdiacylglycerol (E coli) ⇌ CMP + H+ + 0.02 Phosphatidylglycerophosphate (Ecoli) in the cytosol. Phosphatidylglycerol synthase (Ecoli), no gene assigned.
- H2O + 0.02 Phosphatidylglycerophosphate (Ecoli) → Phosphate + 0.02 Phosphatidylglycerol (Ecoli) in the cytosol. Phosphatidylglycerol phosphate phosphatase (Ecoli) (EC 3.1.3.27), no gene assigned.

Genes: WP_014409062.1, WP_014409072.1, WP_004997429.1, WP_014408581.1, WP_014409073.1, WP_014408999.1